Organism: Coffea canephora
Source: MapMan bin assignment (PLAZA 5.0)

Genes assigned to this bin (1):
- Cc02_g32190

MapMan bin: Protein translocation > nucleus > nucleocytoplasmic transport > cargo receptor activities > transport karyopherin (XPO5)
Identifier: 23.5.1.2.13
Parent bin: Protein translocation > nucleus > nucleocytoplasmic transport > cargo receptor activities
